DUMP biosynthesis in Paenibacillus typhae

Class: Pyrimidine metabolism. Proteins placed by automatic annotation (unreviewed entries).

Sub-pathway: dUMP from dCTP (dUTP route)
Step 2 of 2: dUTP diphosphatase (EC 3.6.1.23). Genes: dut (SAMN05216192_10679, A0A1G8LAR1)
  dUTP + H2O = dUMP + diphosphate + H(+) [RHEA:10248]
